One subsystem of 2315333.3 (emmamglass/ProbioticsAndWomensHealth), a genome-scale metabolic model of Helicobacter labetoulli: 3 reactions and 1 gene.
The model file names no subsystems; reactions are grouped by the subsystem or pathway that their identifiers have in BiGG, VMH, KEGG or MetaCyc, so a group may be only a fragment of its pathway.
Identifiers like xyl:ET495_11770 are KEGG genes, often of other species, which seem to stand in for this genome's matching genes.

1. 2-phenyl-1,3-propanediol monocarbamate:NAD+ oxidoreductase, EC 1.1.1.1
   2-Phenyl-1,3-propanediol monocarbamate + NAD <-> 3-Carbamoyl-2-phenylpropionaldehyde + NADH + H+  (cytosol)
   Genes: xyl:ET495_11770

2. 4-hydroxy-5-phenyltetrahydro-1,3-oxazin-2-one:NAD+ oxidoreductase, EC 1.1.1.1
   4-Hydroxy-5-phenyltetrahydro-1,3-oxazin-2-one + NAD -> 5-Phenyl-1,3-oxazinane-2,4-dione + NADH + H+  (cytosol)
   Genes: xyl:ET495_11770

3. alcophosphamide:NAD+ oxidoreductase, EC 1.1.1.1
   Aldophosphamide + NADH + H+ <-> Alcophosphamide + NAD  (cytosol)
   Genes: xyl:ET495_11770

Subsystem: Drug metabolism - cytochrome P450